# Pyruvate metabolism - Vagococcus carniphilus
KEGG pathway vcp00620
Organism: Vagococcus carniphilus (Prokaryotes > Bacteria > Bacilli > Vagococcus)
Projected from a reference pathway through KEGG orthologs, so not all of it need apply to this organism.
Class: Metabolism > Carbohydrate metabolism

## Pyruvate oxidation, pyruvate => acetyl-CoA (module M00307, complete in this genome)
(1) Pyruvate + Thiamin diphosphate => 2-(alpha-Hydroxyethyl)thiamine diphosphate. Pyruvate + Thiamin diphosphate <=> 2-(alpha-Hydroxyethyl)thiamine diphosphate + CO2 (R00014, EC 1.2.4.1). Catalysed by pyruvate dehydrogenase E1 component subunit alpha: pdhA (H9L18_10290); pyruvate dehydrogenase E1 component subunit beta: H9L18_10285.
(2) 2-(alpha-Hydroxyethyl)thiamine diphosphate + Enzyme N6-(lipoyl)lysine <=> [Dihydrolipoyllysine-residue acetyltransferase] S-acetyldihydrolipoyllysine + Thiamin diphosphate (R03270, EC 1.2.4.1). Catalysed by pyruvate dehydrogenase E1 component subunit alpha: pdhA; pyruvate dehydrogenase E1 component subunit beta: H9L18_10285.
(3) [Dihydrolipoyllysine-residue acetyltransferase] S-acetyldihydrolipoyllysine <=> Acetyl-CoA + Enzyme N6-(dihydrolipoyl)lysine. Acetyl-CoA + Enzyme N6-(dihydrolipoyl)lysine <=> CoA + [Dihydrolipoyllysine-residue acetyltransferase] S-acetyldihydrolipoyllysine (R02569, EC 2.3.1.12). Catalysed by pyruvate dehydrogenase E2 component (dihydrolipoyllysine-residue acetyltransferase): H9L18_04720, H9L18_10280.
* Alternative to steps 1-3: Pyruvate => Acetyl-CoA. Pyruvate + CoA + NAD+ <=> Acetyl-CoA + CO2 + NADH + H+ (R00209, EC 1.2.1.104). Catalysed by pyruvate dehydrogenase E1 component subunit alpha: pdhA; pyruvate dehydrogenase E1 component subunit beta: H9L18_10285; dihydrolipoyl dehydrogenase: lpdA (H9L18_04705), lpdA (H9L18_06100), lpdA (H9L18_10275); pyruvate dehydrogenase E2 component (dihydrolipoyllysine-residue acetyltransferase): H9L18_04720, H9L18_10280. Alternatively: 2 Reduced ferredoxin + Acetyl-CoA + CO2 + 2 H+ <=> 2 Oxidized ferredoxin + Pyruvate + CoA (R01196, EC 1.2.7.1). Catalysed by pyruvate-ferredoxin/flavodoxin oxidoreductase: nifJ (H9L18_04940), nifJ (H9L18_10395). Alternatively: Pyruvate + CoA + Oxidized flavodoxin <=> Acetyl-CoA + CO2 + Reduced flavodoxin (R10866, EC 1.2.8.1). Catalysed by pyruvate-ferredoxin/flavodoxin oxidoreductase: nifJ.
(4) Enzyme N6-(dihydrolipoyl)lysine <=> Enzyme N6-(lipoyl)lysine. Enzyme N6-(dihydrolipoyl)lysine + NAD+ <=> Enzyme N6-(lipoyl)lysine + NADH + H+ (R07618, EC 1.8.1.4). Catalysed by dihydrolipoyl dehydrogenase: lpdA.

## Phosphate acetyltransferase-acetate kinase pathway, acetyl-CoA => acetate (module M00579, complete in this genome)
(1) Acetyl-CoA <=> Acetyl phosphate. Acetyl-CoA + Orthophosphate <=> CoA + Acetyl phosphate (R00230, EC 2.3.1.8). Catalysed by phosphate acetyltransferase: pta (H9L18_14190); putative phosphotransacetylase: H9L18_11665.
(2) Acetyl phosphate <=> Acetate. ATP + Acetate <=> ADP + Acetyl phosphate (R00315, EC 2.7.2.1). Catalysed by acetate kinase: H9L18_02475, H9L18_05450.

## Further reactions
* Pyruvate <=> Phosphoenolpyruvate. ATP + Pyruvate + Orthophosphate <=> AMP + Phosphoenolpyruvate + Diphosphate (R00206, EC 2.7.9.1). Catalysed by pyruvate, orthophosphate dikinase: ppdK (H9L18_05775).
* Phosphoenolpyruvate => Pyruvate. ATP + Pyruvate <=> ADP + Phosphoenolpyruvate (R00200, EC 2.7.1.40). Catalysed by pyruvate kinase: pyk (H9L18_07470).
* Acetyl phosphate => Acetate. Acetyl phosphate + H2O <=> Acetate + Orthophosphate (R00317, EC 3.6.1.7). Catalysed by acylphosphatase: H9L18_09205.
* Acetyl-CoA + Formate <=> Pyruvate. Acetyl-CoA + Formate <=> CoA + Pyruvate (R00212, EC 2.3.1.54). Catalysed by formate C-acetyltransferase: pflB (H9L18_08645).
* Acetyl-CoA => Acetoacetyl-CoA. 2 Acetyl-CoA <=> CoA + Acetoacetyl-CoA (R00238, EC 2.3.1.9). Catalysed by acetyl-CoA C-acetyltransferase: H9L18_06285, H9L18_10310.
* (S)-Malate <=> Pyruvate. (S)-Malate + NAD+ <=> Pyruvate + CO2 + NADH + H+ (R00214, EC 1.1.1.38). Catalysed by malate dehydrogenase (oxaloacetate-decarboxylating): H9L18_07215.
* Pyruvate => Oxaloacetate. ATP + Pyruvate + HCO3- <=> ADP + Orthophosphate + Oxaloacetate (R00344, EC 6.4.1.1). Catalysed by pyruvate carboxylase: H9L18_09440.
* Acetyl-CoA => Malonyl-CoA. ATP + Acetyl-CoA + HCO3- <=> ADP + Orthophosphate + Malonyl-CoA (R00742, EC 6.4.1.2). Catalysed by acetyl-CoA carboxylase, biotin carboxylase subunit: H9L18_09120; acetyl-CoA carboxylase carboxyl transferase subunit alpha: H9L18_09110; acetyl-CoA carboxylase carboxyl transferase subunit beta: H9L18_09115; acetyl-CoA carboxylase biotin carboxyl carrier protein: accB (H9L18_09130).
* Acetyl-CoA <=> Acetate. Acetyl-CoA + Propanoate <=> Acetate + Propanoyl-CoA (R00928, EC 2.8.3.1). Catalysed by propionate CoA-transferase: H9L18_06305.
* (R)-Lactate <=> Pyruvate. (R)-Lactate + NAD+ <=> Pyruvate + NADH + H+ (R00704, EC 1.1.1.28). Catalysed by D-lactate dehydrogenase: H9L18_12060.
* Oxaloacetate <=> Phosphoenolpyruvate. ATP + Oxaloacetate <=> ADP + Phosphoenolpyruvate + CO2 (R00341, EC 4.1.1.49). Catalysed by phosphoenolpyruvate carboxykinase (ATP): H9L18_08375.
* Phosphoenolpyruvate => Pyruvate. Nucleoside triphosphate + Pyruvate <=> NDP + Phosphoenolpyruvate (R02320, EC 2.7.1.40). Catalysed by pyruvate kinase: pyk.
* Oxaloacetate => Pyruvate. Oxaloacetate + 2 Sodium cation <=> Pyruvate + CO2 + 2 Sodium cation (R12212, EC 7.2.4.2). Catalysed by oxaloacetate decarboxylase (Na+ extruding) subunit alpha: H9L18_06210; carboxybiotin decarboxylase: H9L18_06175.
* (S)-Malate <=> Fumarate. (S)-Malate <=> Fumarate + H2O (R01082, EC 4.2.1.2). Catalysed by fumarate hydratase, class II: fumC (H9L18_07220).
* (S)-Lactate <=> Pyruvate. (S)-Lactate + NAD+ <=> Pyruvate + NADH + H+ (R00703, EC 1.1.1.27). Catalysed by L-lactate dehydrogenase: H9L18_00225, H9L18_04950.
* Acetaldehyde <=> Acetyl-CoA. Acetaldehyde + CoA + NAD+ <=> Acetyl-CoA + NADH + H+ (R00228, EC 1.2.1.10). Catalysed by acetaldehyde dehydrogenase (acetylating): H9L18_11680; acetaldehyde dehydrogenase / alcohol dehydrogenase: adhE (H9L18_02390).
* Acetaldehyde <=> Acetate. Acetaldehyde + NAD+ + H2O <=> Acetate + NADH + H+ (R00710, EC 1.2.1.3). Catalysed by aldehyde dehydrogenase (NAD+): H9L18_05675, H9L18_06680.
* Ethanol <=> Acetaldehyde. Ethanol + NAD+ <=> Acetaldehyde + NADH + H+ (R00754, EC 1.1.1.1). Catalysed by acetaldehyde dehydrogenase / alcohol dehydrogenase: adhE.
* (R)-S-Lactoylglutathione => (R)-Lactate. (R)-S-Lactoylglutathione + H2O <=> Glutathione + (R)-Lactate (R01736, EC 3.1.2.6). Catalysed by hydroxyacylglutathione hydrolase: H9L18_06890.
* (R)-S-Lactoylglutathione <=> Methylglyoxal. (R)-S-Lactoylglutathione <=> Glutathione + Methylglyoxal (R02530, EC 4.4.1.5). Catalysed by lactoylglutathione lyase: H9L18_04575, H9L18_06255, H9L18_14365.

## Compounds on the reference map, across all species
Pyruvate; Acetyl-CoA; Acetate; Oxaloacetate; Succinate; Formate; Thiamin diphosphate; Phosphoenolpyruvate; Malonyl-CoA; Acetaldehyde; Fumarate; (S)-Malate; (S)-Lactate; Acetyl phosphate; (R)-Lactate; Acetoacetyl-CoA; (S)-Lactaldehyde; Ethanol; Methylglyoxal; (R)-Lactaldehyde; (R)-2-Hydroxybutane-1,2,4-tricarboxylate; (R)-2-Ethylmalate; alpha-Isopropylmalate; Acetylenedicarboxylate; (R)-S-Lactoylglutathione; 2-Hydroxyethylenedicarboxylate; 2-(alpha-Hydroxyethyl)thiamine diphosphate; Acetyl adenylate; 2-Propylmalate; Enzyme N6-(lipoyl)lysine; Enzyme N6-(dihydrolipoyl)lysine; [Dihydrolipoyllysine-residue acetyltransferase] S-acetyldihydrolipoyllysine

## Modules complete in this genome
* Phosphate acetyltransferase-acetate kinase pathway, acetyl-CoA => acetate (M00579)
* Pyruvate oxidation, pyruvate => acetyl-CoA (M00307)

## Related pathways
* Glycolysis / Gluconeogenesis; Citrate cycle (TCA cycle); Fatty acid biosynthesis; Alanine, aspartate and glutamate metabolism; Glycine, serine and threonine metabolism; Valine, leucine and isoleucine biosynthesis; Lysine biosynthesis; Glyoxylate and dicarboxylate metabolism; Propanoate metabolism; Butanoate metabolism; Nicotinate and nicotinamide metabolism
